Organism: Eutrema salsugineum
Source: EsalsugineumCyc enzyme list, placed on PMN pathways by enzyme name (computationally predicted pathway/genome database)

Reactions in order:
1. (7,8-dihydropterin-6-yl)methyl diphosphate + 4-aminobenzoate => 7,8-dihydropteroate + diphosphate (EC 2.5.1.15)
   enzyme: dihydropteroate synthase, encoded by THHALV10024845M.G, THHALV10019460M.G
2. L-glutamate + 7,8-dihydropteroate + ATP => H+ + 7,8-dihydrofolate monoglutamate + phosphate + ADP (EC 6.3.2.12)
   enzyme: dihydrofolate synthetase, encoded by THHALV10027718M.G
3. a 7,8-dihydrofolate + NADPH + H+ => a tetrahydrofolate + NADP+ (EC 1.5.1.3)
   enzyme: dihydrofolate reductase, encoded by THHALV10022646M.G, THHALV10024973M.G, THHALV10000156M.G, THHALV10026143M.G

Genes (7): THHALV10024845M.G, THHALV10019460M.G, THHALV10027718M.G, THHALV10022646M.G, THHALV10024973M.G, THHALV10000156M.G, THHALV10026143M.G

This is the pathway tetrahydrofolate biosynthesis I

Identifier: PWY-6614
Synonyms: folic acid biosynthesis I; folate biosynthesis I; THF biosynthesis I
Pathway class: Folate Biosynthesis
Linked pathways: 5,6,7,8-tetrahydrofolate -> folate polyglutamylation; (7,8-dihydropterin-6-yl)methyl diphosphate -> 6-hydroxymethyl-dihydropterin diphosphate biosynthesis I; 4-aminobenzoate -> 4-aminobenzoate biosynthesis; a tetrahydrofolate -> folate polyglutamylation
Evidence in the reference record: experimental

Summary (from the reference record of this pathway):
General Background Tetrahydrofolate (vitamin B9) and its derivatives, commonly termed folates, are essential cofactors that facilitate the transfer of one-carbon units from donor molecules into important biosynthetic pathways leading to methionine, purine, and pyrimidine biosynthesis. Folates also mediate the interconversion of serine and glycine, play a role in histidine catabolism [PMID 11001804], and in plants are also involved in photorespiration, amino acid metabolism and chloroplastic protein biosynthesis [PMID 11960743] [PMID 12644692]. Folates are abundant in green leaves, and folic acid was initially isolated from a large amount (four tons) of spinach leaves. The name folate is derived from the Latin folium (leaf) [PMID 3067148]. Folates are modified by the addition of glutamate moieties conjugated one to another via a series of γ-glutamyl links to form an oligo-γ-glutamyl tail. The polyglutamylated forms are usually preferred by the enzymes that use folates since the turnover rate of those compounds is markedly increased [PMID 9190084]. In addition, in eukaryotic cells the glutamylated forms of folate facilitate the retention of the vitamin within the cell and its subcellular compartments [PMID 1916088]. The product of this pathway, tetrahydropteroyl mono-L-glutamate (tetrahydropteroylmonoglutamate, H4PteGlu1, THF), is merely the parent structure of this large family of coenzymes. Members of the family differ in the oxidation state of the pteridine ring, the character of the one-carbon substituent at the N5 and N10 positions (see folate transformations I), and the number of conjugated glutamate residues (see folate polyglutamylation). About This Pathway This pathway for the de novo biosynthesis of folates is found in bacteria, fungi, and plants. Folates are tripartite molecules and are made up of a pterin, 4-aminobenzoate and L-glutamate moieties. The first two are synthesized from GTP and chorismate, respectively (see pathway 6-hydroxymethyl-dihydropterin diphosphate biosynthesis I for the biosynthesis of the former). The consecutive action of the FolK, FolP, FolC, and FolA enzymes finally produces the final product, tetrahydropteroyl mono-L-glutamate [PMID 12039964]. In plants the pterin moiety is formed from GTP in the cytosol, which couples to pABA (synthesized in plastids) in mitochondria followed by subsequent glutamylation and reduction steps which may take place in cytosol, mitochondria and plastids [PMID 11960743, 11752472]. The recent discovery that folylpolyglutamate synthases are present in cytosol, mitochondria and plastids with each of them encoded by a different gene in Arabidopsis thaliana [PMID 11752472] points to the fact that at least parts of the pathway can be carried out independently in those compartments. In addition to the de novo pathway, many organisms also possess salvage pathways that are used to re-synthesize tetrahydrofolate from breakdown products of folates in the cell, such as 5 or 10-formyl-tetrahydrofolate. About Folates In Animals While plants and many microorganisms can synthesize folate coenzymes by the de novo synthesis pathway, vertebrates are absolutely dependent on nutritional sources, making folate a vitamin. Food folates exist mainly as N5-methyl-tetrahydropteroyl mono-L-glutamate (5-methyl-H4PteGlun) and 10-formyl-tetrahydrofolate mono-L-glutamate (formyl-H4PteGlun) [PMID 405403]. Polyglutamyl folates are hydrolyzed to folylmonoglutamates by γ-glutamyl hydrolase, and metabolized within the enterocyte into 5-methyl-H4PteGlu1. This monoglutamyl folate coenzyme is the plasma form of the vitamin [PMID 13906633, 2736319], and is transported to peripheral tissues where it is demethylated by the vitamin B12-dependent folylpolyglutamate γ-glutamyl hydrolase to monoglutamyl tetrahydrofolate (H4PteGlu1). Insufficient supply of the vitamin in vertebrates leads to anemia in adults, and has been shown to cause neural tube malformation in human embryos [PMID 11744531]. In addition, folate defficiency has been linked to a number of other birth defects, several types of cancer, dementia, affective disorders, Down's syndrom, and serious conditions affecting pregnancy outcome (for a review, see [PMID 11001804]).
